A KEGG organism pathway
Organism: Corallococcus coralloides (Prokaryotes > Bacteria > Myxococcota > Corallococcus)
The steps and any description are KEGG's general ones. This genome's genes are matched to them by orthology.

Reactions:
  L-Selenocysteine => L-Alanine + Hydrogen selenide. L-Selenocysteine + Reduced acceptor <=> Hydrogen selenide + L-Alanine + Acceptor (R03599, EC 4.4.1.16). Catalysed by cysteine desulfurase / selenocysteine lyase: sufS (COCOR_01110).
  Hydrogen selenide => Selenophosphoric acid. ATP + Hydrogen selenide + H2O <=> AMP + Selenophosphoric acid + Orthophosphate (R03595, EC 2.7.9.3). Catalysed by selenide, water dikinase: selD (COCOR_02020).
  L-Seryl-tRNA(Sec) + Selenophosphoric acid => L-Selenocysteinyl-tRNA(Sec). L-Seryl-tRNA(Sec) + Selenophosphoric acid <=> L-Selenocysteinyl-tRNA(Sec) + Orthophosphate (R08219, EC 2.9.1.1). Catalysed by L-seryl-tRNA(Ser) seleniumtransferase: selA (COCOR_03213).
  Selenate => Adenylyl selenate. ATP + Selenate <=> Diphosphate + Adenylyl selenate (R04929, EC 2.7.7.4). Catalysed by sulfate adenylyltransferase subunit 1: cysN (COCOR_04628); sulfate adenylyltransferase subunit 2: cysD (COCOR_04629).
  Se-Methyl-L-selenocysteine => Methaneselenol. Se-Methyl-L-selenocysteine + H2O <=> Pyruvate + Ammonia + Methaneselenol (R09366, EC 4.4.1.1). Catalysed by cystathionine gamma-lyase: metB1 (COCOR_06056).
  L-Selenocysteine => L-Selenocystathionine. O-Phosphorylhomoserine + L-Selenocysteine <=> L-Selenocystathionine + Orthophosphate (R04944, EC 2.5.1.48). Catalysed by cystathionine gamma-synthase: mdeA (COCOR_01983).
  Selenohomocysteine => L-Selenomethionine. Selenohomocysteine + 5-Methyltetrahydropteroyltri-L-glutamate <=> L-Selenomethionine + Tetrahydropteroyltri-L-glutamate (R09365, EC 2.1.1.13). Catalysed by 5-methyltetrahydrofolate--homocysteine methyltransferase: metH (COCOR_01995).
  L-Selenomethionine => Methaneselenol. L-Selenomethionine + H2O <=> Methaneselenol + Ammonia + 2-Oxobutanoate (R04770, EC 4.4.1.1). Catalysed by cystathionine gamma-lyase: metB1.
  L-Selenomethionine => Selenomethionyl-tRNA(Met). ATP + L-Selenomethionine + tRNA(Met) <=> AMP + Diphosphate + Selenomethionyl-tRNA(Met) (R04773, EC 6.1.1.10). Catalysed by methionyl-tRNA synthetase: metG (COCOR_05257).
  L-Selenocysteine => L-Selenocystathionine. O-Succinyl-L-homoserine + L-Selenocysteine <=> L-Selenocystathionine + Succinate (R04946, EC 2.5.1.48). Catalysed by cystathionine gamma-synthase: mdeA.
  Selenite => Hydrogen selenide. Hydrogen selenide + 3 NADP+ + 3 H2O <=> Selenite + 3 NADPH + 5 H+ (R03596, EC 1.8.1.9). Catalysed by thioredoxin reductase (NADPH): trxB (COCOR_01982), COCOR_03656, trxB1 (COCOR_04599).
  Methylselenic acid => Methaneselenol. 2 NADPH + 2 H+ + Methylselenic acid <=> 2 NADP+ + 2 H2O + Methaneselenol (R09372, EC 1.8.1.9). Catalysed by thioredoxin reductase (NADPH): trxB, COCOR_03656, trxB1.

This pathway is Selenocompound metabolism - Corallococcus coralloides.
KEGG pathway ccx00450
Class: Metabolism > Metabolism of other amino acids
